A KEGG organism pathway
Organism: Methylophaga frappieri (Prokaryotes > Bacteria > other Gammaproteobacteria > Methylophaga)
Projected from a reference pathway through KEGG orthologs, so not all of it need apply to this organism.
Only part of this genome's gene assignments is listed here.

[Reactions]
- D-Glucose 1-phosphate => dTDP-glucose. dTTP + D-Glucose 1-phosphate <=> Diphosphate + dTDP-glucose (R02328, EC 2.7.7.24). Catalysed by glucose-1-phosphate thymidylyltransferase: Q7C_748.
- dTDP-glucose => dTDP-4-oxo-6-deoxy-D-glucose. dTDP-glucose <=> dTDP-4-oxo-6-deoxy-D-glucose + H2O (R06513, EC 4.2.1.46). Catalysed by dTDP-glucose 4,6-dehydratase: Q7C_749.

Name of this pathway: Acarbose and validamycin biosynthesis - Methylophaga frappieri
KEGG pathway mec00525
Class: Metabolism > Biosynthesis of other secondary metabolites
